DTMP biosynthesis via salvage pathway in Yoonia rosea

Class: Pyrimidine metabolism. Proteins placed by automatic annotation (unreviewed entries).

Sub-pathway: dTMP from thymine
Step 1 of 2: thymidine phosphorylase (EC 2.4.2.4); pyrimidine-nucleoside phosphorylase (EC 2.4.2.2). Genes: deoA (SAMN05421665_0115, A0A1R3WA13)
  thymidine + phosphate = 2-deoxy-alpha-D-ribose 1-phosphate + thymine [RHEA:16037]
